Threonine degradation

Organism: Arabidopsis halleri
Source: Plant Reactome R-AHA-1119271; GO: L-threonine catabolic process (GO:0006567)

Inferred computationally, by protein orthology, from the curated rice pathway; names of forms and residue numbers follow that pathway's proteins.

Parent pathway: Amino acid catabolism

Steps:

1. Threonine to glycine formation
Inputs: L-Thr
Outputs: Gly + CH3CHO
Takes place in: cytosol
Catalysed by: Homologues of Threonine aldolase, L-allo-threonine aldolase activity (EC 4.1.2.49)
Where:
  L-Thr = L-threonine zwitterion
  Gly = glycine zwitterion
  CH3CHO = acetaldehyde
  Homologues of Threonine aldolase = any of g18237, g06197

Participating genes (2): g06197, g18237